Pyrimidine salvage in Castellaniella defragrans 65Phen

Genome GCF_000612685.1 (Betaproteobacteria); 4 of 11 orthologous groups present.

- SsnA, Cytosine deaminase (COG0402; EC 3.5.4.1): BN940_RS00835 (WP_043679115.1, 468 aa), BN940_RS01215 (WP_052355507.1, 445 aa), BN940_RS09760 (WP_043682573.1, 462 aa)
- Upp, Uracil phosphoribosyltransferase (COG0035; EC 2.4.2.9): BN940_RS14830 (WP_043684229.1, 212 aa)
- NrdB, Ribonucleotide reductase beta subunit (COG0208; EC 1.17.4.1): BN940_RS03615 (WP_043680245.1, 372 aa)
- NrdA, Ribonucleotide reductase alpha subunit (COG0209; EC 1.17.4.1): BN940_RS09935 (WP_043682618.1, 955 aa), BN940_RS17815 (WP_052355578.1, 821 aa)
Not found in this genome: Cdd (COG0295), PyrR (COG2065), Udk (COG0572), DeoA (COG0213), Tdk (COG1435), Udp (COG2820), URH1 (COG1957)
